Organism: Brassica oleracea var. capitata
Source: Boleracea_capitataCyc enzyme list, placed on PMN pathways by enzyme name (computationally predicted pathway/genome database)

Reaction steps:
1. S-adenosyl-L-methionine + 5-amino-1-(5-phospho-β-D-ribosyl)imidazole => 4-amino-2-methyl-5-(phosphooxymethyl)pyrimidine + 5'-deoxyadenosine + L-methionine + formate + carbon monoxide + 3 H+ (EC 4.1.99.17)
   enzyme: phosphomethylpyrimidine synthase, encoded by Bol017625
2. 4-amino-2-methyl-5-(phosphooxymethyl)pyrimidine + ATP => 4-amino-2-methyl-5-(diphosphooxymethyl)pyrimidine + ADP (EC 2.7.4.7)
   no enzyme is linked to this step in the database
3. glycine + a [protein]-L-cysteine + NAD+ => 2-carboxylate-4-methyl-5-beta-(ethyl adenosine 5-diphosphate) thiazole + nicotinamide + a [protein]-2-aminoprop-2-enoate + 3 H2O + 2 H+ (EC 2.4.2.60)
   enzyme: thiazole synthase (eucaryotic), encoded by Bol027936, Bol038894, Bol018246
4. 2-carboxylate-4-methyl-5-beta-(ethyl adenosine 5-diphosphate) thiazole + H2O => AMP + 4-methyl-5-(2-phosphooxyethyl)thiazole + CO2 + H+
   enzyme: 4-methyl-5-(2-phosphonooxyethyl)thiazole synthase, encoded by Bol027936, Bol038894, Bol018246
5. 4-methyl-5-(2-phosphooxyethyl)thiazole + 4-amino-2-methyl-5-(diphosphooxymethyl)pyrimidine + H+ => thiamine phosphate + diphosphate (EC 2.5.1.3)
   enzyme: thiamine phosphate synthase, encoded by Bol007026
6. thiamine phosphate + H2O => thiamine + phosphate (EC 3.1.3.100)
   no enzyme is linked to this step in the database
7. thiamine + ATP => H+ + thiamine diphosphate + AMP (EC 2.7.6.2)
   enzyme: thiamine pyrophosphokinase, encoded by Bol035906, Bol040783

Genes (7): Bol017625, Bol027936, Bol038894, Bol018246, Bol007026, Bol035906, Bol040783

This is the pathway superpathway of thiamine diphosphate biosynthesis III (eukaryotes)

Identifier: THISYNARA-PWY
Synonyms: vitamin B1 biosynthesis IV (eukaryotes); thiamine diphosphate biosynthesis (plants)
Pathway class: Thiamine Biosynthesis
Sub-pathways: thiazole biosynthesis III (eukaryotes); thiamine diphosphate biosynthesis IV (eukaryotes); 4-amino-2-methyl-5-diphosphomethylpyrimidine biosynthesis
Evidence in the reference record: computational

Summary (from the reference record of this pathway):
General Background Thiamine diphosphate, also known as vitamin B1, is known to play a fundamental role in energy metabolism. It is an essential cofactor for a variety of enzymes such as transketolase, pyruvate dehydrogenase, pyruvate decarboxylase, and α-ketoglutarate dehydrogenase [PMID 15326535]. Its discovery followed from the original early research on the anti-beriberi factor found in rice bran. Beriberi, a neurological disease, was particularly prevalent in Asia, where the refining of rice resulted in the removal of the thiamine-containing husk. Thiamine is synthesized de novo by microorganisms, plants and some lower eukaryotes (e.g. Plasmodium), but not by higher eukaryotes, which must obtain it through their diet. About This Pathway The thiamine biosynthesis pathway illustrated here has been most extensively studied in the yeast Saccharomyces cerevisiae and the plant Arabidopsis thaliana col. Thiamine phosphate is formed by the coupling of two moieties, the pyrimidine 4-amino-2-methyl-5-(diphosphomethyl)pyrimidine and the thiazole 4-methyl-5-(2-phosphooxyethyl)thiazole, which are produced by two different pathways. In eukaryotes thiamine phosphate is first dephosphorylated intothiamine, which is diphosphorylated to thiamine diphosphate, the activive form of thiamine. The occurrence of thiamine triphosphate in plants has also been demonstrated; however the physiological function of that compound remains to be shown [PMID 12943234]. While many of the enzymes involved in eukaryotic thiamine biosynthesis have been identified, most of the enzymes have not been extensively characterized at a biochemical level. Moreover, several steps in the pathway require further clarification. For example, the source of the sulfur in thiazole has not been identified, and the gene encoding the putative TMP phosphatase has not been discovered. The subcellular compartmentalization of thiamine biosynthesis is also a subject of on-going investigation. The Arabidopsis proteins TH1, ThiC, and TH1 all localize to the chloroplasts [PMID 18048325, 18332905, 17174261, 11575719], but THI1 can also localize to the mitochondria [PMID 11575719]. The downstream TPK1 and TPK2 enzymes are both cytosolic in Arabidopsis [PMID 17611796], suggesting that intermediates in the vitamin B1 biosynthesis pathway may need to be transported out of organelles for thiamine diphosphate synthesis to be completed. In addition, because TPP is used as a cofactor for enzymes present in different organelles, TPP transporters likely exist as well [PMID 17611796].
